EMBL GEMs Lewinella persica DSM 23188: Sulfur metabolism
Organism: Lewinella persica DSM 23188
5 reactions and 2 genes.
The model file names no subsystems; reactions are grouped by the subsystem or pathway that their identifiers have in BiGG, VMH, KEGG or MetaCyc, so a group may be only a fragment of its pathway.

reaction | equation | compartment | EC | gene rule | PMID
Adenosine 5'-phosphosulfate reductase; | Adenosine 5'-phosphosulfate + Reduced thioredoxin -> AMP + 2 H+ + Sulfite + Oxidized thioredoxin | cytosol | 1.8.4.10 | WP_020571455.1 | -
Sulfite reductase (NADPH2) | 5 H+ + 3 NADPH + Sulfite -> 3 H2O + Hydrogen sulfide + 3 NADP+ | cytosol | 1.8.1.2 | - | -
FMNH2 dependent monooxygenase | Reduced FMN + O2 + Taurine -> Aminoacetaldehyde + FMN + H+ + H2O + Sulfite | cytosol | - | - | -
Aminoacetaldehyde oxidation | Aminoacetaldehyde + H2O + NAD+ -> Glycine + 2 H+ + NADH | cytosol | - | WP_020570659.1 | -
Metanesulfonate reductase  NADPH2 | 3 H2O + 3 NADP+ + Methanethiol <-> 4 H+ + Methanesulfonate + 3 NADPH | cytosol | 1.8.2.2 | - | -

Genes: WP_020570659.1, WP_020571455.1